Cell wall organisation > pectin > homogalacturonan > biosynthesis > GAUT1:GAUT7 galacturonosyltransferase heterodimer > component GAUT7
Allium sativum, MapMan bin assignment (PLAZA 5.0)

Identifier: 21.3.1.1.1.2
Parent bin: Cell wall organisation > pectin > homogalacturonan > biosynthesis > GAUT1:GAUT7 galacturonosyltransferase heterodimer

Genes assigned to this bin (2):
- Asa3G01457
- Asa5G03349
